Pentose phosphate pathway in Sphingomonas panacis DCY99
Subsystem of EMBL GEMs Sphingomonas panacis DCY99, a genome-scale metabolic model of Sphingomonas panacis DCY99. It holds 13 reactions and 15 genes.
The model file names no subsystems; reactions are grouped by the subsystem or pathway that their identifiers have in BiGG, VMH, KEGG or MetaCyc, so a group may be only a fragment of its pathway.

1. Sedoheptulose 1,7-bisphosphate D-glyceraldehyde-3-phosphate-lyase (FBA3), EC 4.1.2.13
   Sedoheptulose 1,7-bisphosphate <=> Dihydroxyacetone phosphate + D-Erythrose 4-phosphate  (cytosol)
   Genes: WP_069206709.1

2. Transaldolase (TALA), EC 2.2.1.2
   Glyceraldehyde 3-phosphate + Sedoheptulose 7-phosphate <=> D-Erythrose 4-phosphate + D-Fructose 6-phosphate  (cytosol)
   Genes: WP_069203599.1

3. Transketolase (TKT2), EC 2.2.1.1
   D-Erythrose 4-phosphate + D-Xylulose 5-phosphate <=> D-Fructose 6-phosphate + Glyceraldehyde 3-phosphate  (cytosol)
   Genes: WP_069203600.1 or (WP_069203227.1 and WP_069206885.1)

4. Transketolase (TKT1), EC 2.2.1.1
   Alpha-D-Ribose 5-phosphate + D-Xylulose 5-phosphate <=> Glyceraldehyde 3-phosphate + Sedoheptulose 7-phosphate  (cytosol)
   Genes: WP_069203600.1 or (WP_069203227.1 and WP_069206885.1)

5. Glucose 6-phosphate dehydrogenase (G6PDH2r), EC 1.1.1.49
   D-Glucose 6-phosphate + NADP+ <=> 6-phospho-D-glucono-1,5-lactone + H+ + NADPH  (cytosol)
   Genes: WP_069204060.1 or WP_069205422.1

6. 6-phosphogluconolactonase (PGL), EC 3.1.1.31
   6-phospho-D-glucono-1,5-lactone + H2O => 6-Phospho-D-gluconate + H+  (cytosol)
   Genes: WP_069205421.1

7. 6-phosphogluconate dehydratase (EDD), EC 4.2.1.12
   6-Phospho-D-gluconate => 2-Dehydro-3-deoxy-D-gluconate 6-phosphate + H2O  (cytosol)
   Genes: WP_069205420.1

8. 2-dehydro-3-deoxy-phosphogluconate aldolase (EDA), EC 4.1.2.55
   2-Dehydro-3-deoxy-D-gluconate 6-phosphate => Glyceraldehyde 3-phosphate + Pyruvate  (cytosol)
   Genes: WP_069207328.1

9. Phosphogluconate dehydrogenase (GND), EC 1.1.1.44
   6-Phospho-D-gluconate + NADP+ => CO2 + NADPH + D-Ribulose 5-phosphate  (cytosol)
   Genes: WP_069203598.1

10. Ribulose 5-phosphate 3-epimerase (RPE), EC 5.1.3.1
   D-Ribulose 5-phosphate <=> D-Xylulose 5-phosphate  (cytosol)
   Genes: WP_069204132.1

11. Ribose-5-phosphate isomerase (RPI), EC 5.3.1.6
   Alpha-D-Ribose 5-phosphate <=> D-Ribulose 5-phosphate  (cytosol)
   Genes: WP_069203404.1 or WP_069203601.1

12. Glucose 6 phosphate isomerase (G6PI), EC 5.3.1.9
   D-Glucose 6-phosphate <=> Beta D glucose 6 phosphate  (cytosol)
   Genes: WP_069203389.1

13. Beta-D-Glucose-6-phosphate NADP+ 1-oxoreductase (G6PBDH), EC 1.1.1.49
   NADP+ + Beta D glucose 6 phosphate => 6-phospho-D-glucono-1,5-lactone + H+ + NADPH  (cytosol)
   Genes: WP_069204060.1 or WP_069205422.1

Genes: WP_069207328.1, WP_069205420.1, WP_069206709.1, WP_069204060.1, WP_069205422.1, WP_069203389.1, WP_069203598.1, WP_069205421.1, WP_069204132.1, WP_069203404.1, WP_069203601.1, WP_069203599.1, WP_069203600.1, WP_069203227.1, WP_069206885.1